# Oxidative phosphorylation - Actinocatenispora thailandica
KEGG pathway atl00190
Organism: Actinocatenispora thailandica (Prokaryotes > Bacteria > Actinomycetota > Actinocatenispora)
Projected from a reference pathway through KEGG orthologs, so not all of it need apply to this organism.
Class: Metabolism > Energy metabolism

[Reactions]
  Succinate + Quinone => Fumarate + Hydroquinone. Quinone + Succinate <=> Hydroquinone + Fumarate (R02164, EC 1.3.5.1). Catalysed by succinate dehydrogenase flavoprotein subunit: sdhA_1 (Athai_06110), sdhA_2 (Athai_30320); succinate dehydrogenase iron-sulfur subunit: sdhB (Athai_06100), Athai_30310; succinate dehydrogenase cytochrome b subunit: Athai_30330.
  Ubiquinone + NADH + H+ => Ubiquinol + NAD+. Ubiquinone + NADH + H+ + 4 H+ <=> Ubiquinol + NAD+ + 4 H+ (R11945, EC 7.1.1.2). Catalysed by NADH-quinone oxidoreductase subunit A: Athai_54710, nuoA (Athai_55110), nuoA1 (Athai_67120); NADH-quinone oxidoreductase subunit B: Athai_54700, nuoB (Athai_55100); NADH-quinone oxidoreductase subunit C: Athai_55090; NADH-quinone oxidoreductase subunit D: nuoD (Athai_55080), nuoD1 (Athai_01730); NADH-quinone oxidoreductase subunit E: nuoE (Athai_55070); NADH-quinone oxidoreductase subunit F: nuoF (Athai_55060); NADH-quinone oxidoreductase subunit G: nuoG (Athai_55050); NADH-quinone oxidoreductase subunit H: nuoH_1 (Athai_54690), nuoH_2 (Athai_55040), Athai_67100; NADH-quinone oxidoreductase subunit I: nuoI2 (Athai_54630), nuoI (Athai_55030); NADH-quinone oxidoreductase subunit J: Athai_54610, Athai_55020, Athai_67090; NADH-quinone oxidoreductase subunit K: Athai_54600, nuoK_1 (Athai_55010); NADH-quinone oxidoreductase subunit L: Athai_54590, nuoL (Athai_55000), Athai_67070; NADH-quinone oxidoreductase subunit M: Athai_54580, Athai_54990, nuoM2 (Athai_67060); NADH-quinone oxidoreductase subunit N: nuoN_1 (Athai_54570), nuoN_2 (Athai_54980), nuoN_3 (Athai_67050); NAD(P)H-quinone oxidoreductase subunit 4L: nuoK_2 (Athai_67080).

[Other genes on the map]
  Athai_32310: dehydrogenase [K03885; EC 1.6.5.9]
  Athai_55470: oxidoreductase [K03885; EC 1.6.5.9]
  Athai_60930: hypothetical protein [K03885; EC 1.6.5.9]
  Athai_60940: hypothetical protein [K03885; EC 1.6.5.9]
  Athai_03170: oxidoreductase [K03885; EC 1.6.5.9]
  Athai_05190: NADH dehydrogenase [K03885; EC 1.6.5.9]
  Athai_42110: ubiquinol-cytochrome c reductase iron-sulfur subunit [K03890; EC 7.1.1.8]
  qcrB_2 (Athai_42100): ubiquinol-cytochrome c reductase cytochrome b subunit [K03891; EC 7.1.1.8]
  qcrB_1 (Athai_05400): ubiquinol-cytochrome c reductase cytochrome b subunit [K03891; EC 7.1.1.8]
  Athai_42120: putative ubiquinol-cytochrome c reductase cytochrome c subunit [K03889; EC 7.1.1.8]
  ctaB (Athai_25840): protoheme IX farnesyltransferase [K02257; EC 2.5.1.141]
  Athai_42190: cytochrome c oxidase polypeptide 4 [K27109; EC 7.1.1.9]
  ctaE (Athai_42130): putative cytochrome c oxidase subunit 3 [K02276; EC 7.1.1.9]
  coxA_1 (Athai_36240): cytochrome c oxidase subunit 1 [K02274; EC 7.1.1.9]
  coxA_2 (Athai_43820): cytochrome c oxidase subunit 1 [K02274; EC 7.1.1.9]
  coxB (Athai_42200): cytochrome c oxidase subunit II [K02275; EC 7.1.1.9]
  Athai_25900: cytochrome b561 [K02259; EC 1.17.99.9]
  cydA_1 (Athai_21000): cytochrome ubiquinol oxidase subunit I [K00425; EC 7.1.1.7]
  cydA_2 (Athai_28950): cytochrome ubiquinol oxidase subunit I [K00425; EC 7.1.1.7]
  Athai_21010: hypothetical protein [K00426; EC 7.1.1.7]
  cydB (Athai_28940): cytochrome c oxidase assembly protein [K00426; EC 7.1.1.7]
  atpA (Athai_35670): ATP synthase subunit alpha [K02111; EC 7.1.2.2, 7.2.2.1]
  atpD (Athai_35650): ATP synthase subunit beta [K02112; EC 7.1.2.2, 7.2.2.1]
  atpG (Athai_35660): ATP synthase gamma chain [K02115]
  atpH (Athai_35680): ATP synthase subunit delta [K02113]
  atpC (Athai_35640): ATP synthase epsilon chain [K02114]
  atpB (Athai_35710): ATP synthase subunit a [K02108]
  atpF (Athai_35690): ATP synthase subunit b [K02109]
  atpE (Athai_35700): ATP synthase subunit c [K02110]
  Athai_08960: hypothetical protein [K02118]
  Athai_08970: hypothetical protein [K02118]
  Athai_09020: hypothetical protein [K02123]
  Athai_09010: hypothetical protein [K02124]
  ppa_2 (Athai_58890): inorganic pyrophosphatase [K01507; EC 3.6.1.1]
  ppa_1 (Athai_01230): inorganic pyrophosphatase [K01507; EC 3.6.1.1]
  ppk (Athai_22290): polyphosphate kinase [K00937; EC 2.7.4.1]
  Athai_15220: polyphosphate kinase 2 [K22468; EC 2.7.4.34]

[Modules complete in this genome]
  NADH:quinone oxidoreductase, prokaryotes (M00144)
  Cytochrome bc1 complex respiratory unit (M00151)
  Cytochrome c oxidase, prokaryotes (M00155)
  F-type ATPase, prokaryotes and chloroplasts (M00157)
